Arginine and proline metabolism - Halobaculum rubrum
KEGG pathway hrm00330
Organism: Halobaculum rubrum (Prokaryotes > Archaea > Methanobacteriota > Halobaculum)
Projected from a reference pathway through KEGG orthologs, so not all of it need apply to this organism.
Class: Metabolism > Amino acid metabolism

[Polyamine biosynthesis, arginine => agmatine => putrescine => spermidine (module M00133, complete in this genome)]
(1) L-Arginine => Agmatine. L-Arginine <=> Agmatine + CO2 (R00566, EC 4.1.1.19). Catalysed by arginine decarboxylase: K6T25_08415.
(2) Agmatine => Putrescine. Agmatine + H2O <=> Putrescine + Urea (R01157, EC 3.5.3.11). Catalysed by agmatinase: K6T25_09000.
(3) New starting compound: S-Adenosyl-L-methionine => S-Adenosylmethioninamine. S-Adenosyl-L-methionine + H+ <=> S-Adenosylmethioninamine + CO2 (R00178, EC 4.1.1.50). Catalysed by S-adenosylmethionine decarboxylase: K6T25_15385.
(4) S-Adenosylmethioninamine + Putrescine => Spermidine. S-Adenosylmethioninamine + Putrescine <=> 5'-Methylthioadenosine + Spermidine (R01920, EC 2.5.1.16). Catalysed by spermidine synthase: speE (K6T25_15395).

[Further reactions]
  N4-Acetylaminobutanal => 4-Acetamidobutanoate. N4-Acetylaminobutanal + NAD+ + H2O <=> 4-Acetamidobutanoate + NADH + H+ (R05050, EC 1.2.1.3). Catalysed by aldehyde dehydrogenase (NAD+): K6T25_05835.
  L-Proline => (S)-1-Pyrroline-5-carboxylate. L-Proline + Quinone <=> (S)-1-Pyrroline-5-carboxylate + Hydroquinone (R01253, EC 1.5.5.2). Catalysed by proline dehydrogenase: K6T25_03510.
  L-Arginine => L-Ornithine. L-Arginine + H2O <=> L-Ornithine + Urea (R00551, EC 3.5.3.1). Catalysed by arginase: rocF (K6T25_11320).
  4-Guanidinobutanamide => 4-Guanidinobutanoate. 4-Guanidinobutanamide + H2O <=> 4-Guanidinobutanoate + Ammonia (R03180, EC 3.5.1.4). Catalysed by amidase: K6T25_12685, K6T25_13220.
  L-Arginine => 5-Guanidino-2-oxopentanoate. L-Arginine + Pyruvate <=> 5-Guanidino-2-oxopentanoate + L-Alanine (R08197, EC 2.6.1.84). Catalysed by arginine:pyruvate transaminase: K6T25_15350.
  4-Aminobutyraldehyde => 4-Aminobutanoate. 4-Aminobutyraldehyde + NADP+ + H2O <=> 4-Aminobutanoate + NADPH + H+ (R01986, EC 1.2.1.3). Catalysed by aldehyde dehydrogenase (NAD+): K6T25_05835.
  4-Aminobutyraldehyde => 4-Aminobutanoate. 4-Aminobutyraldehyde + NAD+ + H2O <=> 4-Aminobutanoate + NADH + H+ (R02549, EC 1.2.1.3). Catalysed by aldehyde dehydrogenase (NAD+): K6T25_05835.
  Creatinine <=> Creatine. Creatinine + H2O <=> Creatine (R01884, EC 3.5.2.10). Catalysed by creatinine amidohydrolase: K6T25_10990, K6T25_02585.
  N-Methylhydantoin <=> N-Carbamoylsarcosine. ATP + N-Methylhydantoin + 2 H2O <=> ADP + Orthophosphate + N-Carbamoylsarcosine (R03187, EC 3.5.2.14). Catalysed by N-methylhydantoinase A: K6T25_08680; N-methylhydantoinase B: K6T25_08685.
  L-erythro-4-Hydroxyglutamate => (4R)-4-Hydroxy-2-oxoglutarate. L-erythro-4-Hydroxyglutamate + 2-Oxoglutarate <=> (4R)-4-Hydroxy-2-oxoglutarate + L-Glutamate (R05052, EC 2.6.1.1). Catalysed by aspartate aminotransferase: K6T25_05115, K6T25_09875, K6T25_11465, K6T25_05685.

[Modules complete in this genome]
  Polyamine biosynthesis, arginine => agmatine => putrescine => spermidine (M00133)
